(S)-allantoin degradation in Rhodococcus koreensis

Class: Nitrogen metabolism. Proteins placed by automatic annotation (unreviewed entries).

Sub-pathway: (S)-ureidoglycolate from allantoate (aminidohydrolase route)
Step 1 of 1: allantoicase (EC 3.5.3.4). Genes: alc (SAMN04490239_4607, A0A1H4TMX8), alc (SAMN04490239_6796, A0A1H4XVD8)
  allantoate + H2O = (S)-ureidoglycolate + urea [RHEA:11016]
